Path2Models BMID000000142002: Ethylbenzene degradation
Organism: Staphylococcus carnosus (strain TM300)
1 reaction and 1 gene.
The model assigns no subsystems; reactions are grouped by the KEGG pathway of their KEGG reaction, so a group may be only a fragment of its pathway. Arrows are two-way because the pipeline did not curate directions.

reaction | equation | compartment | EC | gene rule | PMID
MNXR59866_i: R05506 | CoA + 3-oxo-3-phenylpropionyl-CoA <=> acetyl-CoA(4-) + benzoyl-CoA | intracellular | 2.3.1.-, 2.3.1.16 | Sca_2410 | -